FAD biosynthesis in Halosimplex carlsbadense 2-9-1

Class: Cofactor biosynthesis. Proteins placed by automatic annotation (unreviewed entries).

Sub-pathway: FAD from FMN
Step 1 of 1: FAD synthase (EC 2.7.7.2). Genes: ribL (C475_18423, M0CGV9)
  FMN + ATP + H(+) = FAD + diphosphate [RHEA:17237]
